Glyoxylate and dicarboxylate metabolism in Buttiauxella agrestis ATCC 33320

Class: Carbohydrate metabolism. Proteins placed by automatic annotation (unreviewed entries).

Member: (4S)-4-hydroxy-2-oxoglutarate aldolase (EC 4.1.3.42); 2-dehydro-3-deoxy-phosphogluconate aldolase (EC 4.1.2.14). Genes: eda (GBAG_2314, A0A085GCT4)
  (4S)-4-hydroxy-2-oxoglutarate = glyoxylate + pyruvate [RHEA:35639]
  2-dehydro-3-deoxy-6-phospho-D-gluconate = D-glyceraldehyde 3-phosphate + pyruvate [RHEA:17089]
